Organism: Parvibaculum sedimenti. Proteins placed by automatic annotation (unreviewed entries).

Sub-pathway: phenylpyruvate from prephenate
Step 1 of 1: prephenate dehydratase (EC 4.2.1.51). Genes: F2P47_01635 (A0A6N6VT79)
  prephenate + H(+) = 3-phenylpyruvate + CO2 + H2O [RHEA:21648]

Pathway: L-phenylalanine biosynthesis (amino-acid biosynthesis) in Parvibaculum sedimenti.
